# Maturity onset diabetes of the young - Sciurus carolinensis (gray squirrel)
KEGG pathway ncar04950
Organism: Sciurus carolinensis (gray squirrel) (Eukaryotes > Animals > Mammals > Rodents)
Derived from the reference map by orthology, which does not show that the pathway is active here.
Class: Human Diseases > Endocrine and metabolic disease

Interactions and regulation (reference wiring, genes placed by orthology)
* Hhex acts indirectly on Pdx1.
* Pdx1 induces expression of Nr5a2/124985649 [NR5A2].
* Mnx1 acts indirectly on Pdx1.
* Onecut1 induces expression of Pdx1.
* Onecut1 induces expression of Hnf1b and Neurog3.
* Neurog3 induces expression of Nkx2-2, Pax6, Pax4 and Neurod1.
* Nkx2-2 acts indirectly on Nkx6-1.
* 124969264 [HES1] inhibits Neurog3.
* Foxa2 induces expression of Pdx1.
* Pdx1 induces expression of Nkx6-1 and Hnf4a.
* Hnf4a induces expression of Pklr and Slc2a2.
* Mafa induces expression of Pdx1 and Ins.
* Pax6 induces expression of Pdx1, Iapp, Gck and Ins.
* Hnf1a induces expression of Hnf4a, Hnf4g and Foxa3.
* Nkx2-2 induces expression of Ins, Gck and Iapp.
* Neurod1 induces expression of Ins, Gck and Iapp.

Genes
* Ins (124960685): insulin [K04526]
* 124969264: LOW QUALITY PROTEIN: transcription factor HES-1-like [K06054]
* Hnf4a (124977858): hepatocyte nuclear factor 4-alpha [K07292]
* Slc2a2 (124992591): MFS transporter, SP family, solute carrier family 2 (facilitated glucose transporter), member 2 [K07593]
* Pdx1 (124985883): insulin promoter factor 1 [K07594]
* Mafa (124967476): transcription factor MAFA [K07595]
* Hhex (124984936): homeobox protein HEX [K08024]
* Mnx1 (124991919): homeobox protein HB9 [K08025]
* Onecut1 (124977664): one cut domain, family member 1 (hepatocyte nuclear factor 6) [K08026]
* Nr5a2 (124962443): nuclear receptor subfamily 5 group A member 2 isoform X1 [K08027]
* 124985649: nuclear receptor subfamily 5 group A member 2-like [K08027]
* Neurog3 (124984443): neurogenin 3 [K08028]
* Nkx2-2 (124977916): homeobox protein Nkx-2.2 [K08029]
* Nkx6-1 (124994827): homeobox protein Nkx-6.1 [K08030]
* Pax6 (124960185): paired box protein 6 [K08031]
* Pax4 (124991280): paired box protein 4 [K08032]
* Neurod1 (124978844): neurogenic differentiation factor 1 [K08033]
* Hnf1b (124980915): transcription factor 2, hepatocyte nuclear factor 1-beta [K08034]
* Foxa2 (124977893): forkhead box protein A2, hepatocyte nuclear factor 3-beta [K08035]
* Hnf1a (124990546): transcription factor 1, hepatocyte nuclear factor 1-alpha [K08036]
* Hnf4g (124992628): hepatocyte nuclear factor 4-gamma [K08037]
* Foxa3 (124966889): forkhead box protein A3, hepatocyte nuclear factor 3-gamma [K08038]
* Iapp (124983537): islet amyloid polypeptide [K08039]
* Bhlha15 (124970162): class A basic helix-loop-helix protein 15 [K08040]
* Pklr (124962400): pyruvate kinase PKLR [K12406; EC 2.7.1.40]
* Gck (124990937): hexokinase-4 isoform X1 [K12407; EC 2.7.1.2]
* Rfx6 (124989609): regulatory factor X 6 [K19521]
